Target: Utp15
Organism: Rattus norvegicus (translated from human by orthology)
Identifier: A2RRU3
Protein name: U3 small nucleolar RNA-associated protein 15 homolog

Regulation collected from pathway and interaction resources:
E2f4 regulates transcription of Utp15 [HTRIdb; PMID 17531812]
Binding partners, no direction known: Utp4 [HINT, IntAct; PMID 24219289, 33961781, 34516797]